# RNA biosynthesis > transcriptional regulation > Homeobox  transcription factor superfamily > transcription factor (zf-HD)

Organism: Oryza sativa Japonica Group
Source: MapMan bin assignment (MapMan store resource 541)

Genes assigned to this bin (14):
- LOC4347053 (mini zinc finger protein 2-like)
- LOC4345673 (zinc-finger homeodomain protein 10-like)
- LOC4347054 (zinc-finger homeodomain protein 9-like)
- LOC4339713 (zinc-finger homeodomain protein 6)
- LOC4330466 (zinc-finger homeodomain protein 7)
- LOC4345845 (zinc-finger homeodomain protein 2-like)
- LOC4351766 (zinc-finger homeodomain protein 3)
- LOC4349655 (mini zinc finger protein 1-like)
- LOC4347315 (zinc-finger homeodomain protein 1-like)
- LOC_Os06g23030
- LOC9272708 (zinc-finger homeodomain protein 11)
- LOC4335893 (zinc-finger homeodomain protein 8)
- LOC9271472 (mini zinc finger protein 2)
- LOC4350177 (zinc-finger homeodomain protein 4-like)

Identifier: 15.5.3.12
Parent bin: RNA biosynthesis > transcriptional regulation > Homeobox  transcription factor superfamily
